IMP biosynthesis via de novo pathway in Pedococcus bigeumensis

Class: Purine metabolism. Proteins placed by automatic annotation (unreviewed entries).

Sub-pathway: IMP from 5-formamido-1-(5-phospho-D-ribosyl)imidazole-4-carboxamide
Step 1 of 1: IMP cyclohydrolase (EC 3.5.4.10); phosphoribosylaminoimidazolecarboxamide formyltransferase (EC 2.1.2.3). Genes: purH (EAH86_00720, A0A502D2D2)
  IMP + H2O = 5-formamido-1-(5-phospho-D-ribosyl)imidazole-4-carboxamide [RHEA:18445]
  (6R)-10-formyltetrahydrofolate + 5-amino-1-(5-phospho-beta-D-ribosyl)imidazole-4-carboxamide = 5-formamido-1-(5-phospho-D-ribosyl)imidazole-4-carboxamide + (6S)-5,6,7,8-tetrahydrofolate [RHEA:22192]

Sub-pathway: N(1)-(5-phospho-D-ribosyl)glycinamide from 5-phospho-alpha-D-ribose 1-diphosphate
Step 1 of 2: amidophosphoribosyltransferase (EC 2.4.2.14). Genes: purF (EAH86_08765, A0A502CUG2)
  5-phospho-beta-D-ribosylamine + L-glutamate + diphosphate = 5-phospho-alpha-D-ribose 1-diphosphate + L-glutamine + H2O [RHEA:14905]
Step 2 of 2: phosphoribosylamine--glycine ligase (EC 6.3.4.13). Genes: purD (EAH86_08860, A0A502CW48)
  5-phospho-beta-D-ribosylamine + glycine + ATP = N(1)-(5-phospho-beta-D-ribosyl)glycinamide + ADP + phosphate + H(+) [RHEA:17453]

Sub-pathway: N(2)-formyl-N(1)-(5-phospho-D-ribosyl)glycinamide from N(1)-(5-phospho-D-ribosyl)glycinamide (10-formyl THF route)
Step 1 of 1: phosphoribosylglycinamide formyltransferase 1 (EC 2.1.2.2). Genes: purN (EAH86_00715, A0A502D1V1)
  N(1)-(5-phospho-beta-D-ribosyl)glycinamide + (6R)-10-formyltetrahydrofolate = N(2)-formyl-N(1)-(5-phospho-beta-D-ribosyl)glycinamide + (6S)-5,6,7,8-tetrahydrofolate + H(+) [RHEA:15053]

Sub-pathway: 5-amino-1-(5-phospho-D-ribosyl)imidazole from N(2)-formyl-N(1)-(5-phospho-D-ribosyl)glycinamide
Step 1 of 2: phosphoribosylformylglycinamidine synthase (EC 6.3.5.3). Genes: purL (EAH86_08830, A0A502CVE7), purS (EAH86_08840, A0A502CWI1)
  N(2)-formyl-N(1)-(5-phospho-beta-D-ribosyl)glycinamide + L-glutamine + ATP + H2O = 2-formamido-N(1)-(5-O-phospho-beta-D-ribosyl)acetamidine + L-glutamate + ADP + phosphate + H(+) [RHEA:17129]
Step 1 of 2: phosphoribosylformylglycinamidine synthase (EC 6.3.5.3); glutaminase (EC 3.5.1.2). Genes: purQ (EAH86_08835, A0A502CXJ7)
  N(2)-formyl-N(1)-(5-phospho-beta-D-ribosyl)glycinamide + L-glutamine + ATP + H2O = 2-formamido-N(1)-(5-O-phospho-beta-D-ribosyl)acetamidine + L-glutamate + ADP + phosphate + H(+) [RHEA:17129]
  L-glutamine + H2O = L-glutamate + NH4(+) [RHEA:15889]
Step 2 of 2: phosphoribosylformylglycinamidine cyclo-ligase (EC 6.3.3.1). Genes: purM (EAH86_08760, A0A502CYH6)
  2-formamido-N(1)-(5-O-phospho-beta-D-ribosyl)acetamidine + ATP = 5-amino-1-(5-phospho-beta-D-ribosyl)imidazole + ADP + phosphate + H(+) [RHEA:23032]

Sub-pathway: 5-amino-1-(5-phospho-D-ribosyl)imidazole-4-carboxylate from 5-amino-1-(5-phospho-D-ribosyl)imidazole (N5-CAIR route)
Step 1 of 2: 5-(carboxyamino)imidazole ribonucleotide synthase (EC 6.3.4.18). Genes: purK (EAH86_01350, A0A502D0X7)
  5-amino-1-(5-phospho-beta-D-ribosyl)imidazole + hydrogencarbonate + ATP = 5-carboxyamino-1-(5-phospho-D-ribosyl)imidazole + ADP + phosphate + 2 H(+) [RHEA:19317]
Step 2 of 2: 5-(carboxyamino)imidazole ribonucleotide mutase (EC 5.4.99.18). Genes: purE (EAH86_01355, A0A502D1Z3)
  5-carboxyamino-1-(5-phospho-D-ribosyl)imidazole + H(+) = 5-amino-1-(5-phospho-D-ribosyl)imidazole-4-carboxylate [RHEA:13193]

Sub-pathway: 5-amino-1-(5-phospho-D-ribosyl)imidazole-4-carboxamide from 5-amino-1-(5-phospho-D-ribosyl)imidazole-4-carboxylate
Step 1 of 2: phosphoribosylaminoimidazolesuccinocarboxamide synthase (EC 6.3.2.6). Genes: purC (EAH86_08850, A0A502CW53)
  5-amino-1-(5-phospho-D-ribosyl)imidazole-4-carboxylate + L-aspartate + ATP = (2S)-2-[5-amino-1-(5-phospho-beta-D-ribosyl)imidazole-4-carboxamido]succinate + ADP + phosphate + 2 H(+) [RHEA:22628]

Sub-pathway: formate from 10-formyl-5,6,7,8-tetrahydrofolate
Step 1 of 1: formyltetrahydrofolate deformylase (EC 3.5.1.10). Genes: purU (EAH86_13610, A0A502CV25), purU (EAH86_08620, A0A502CWE3)
  (6R)-10-formyltetrahydrofolate + H2O = (6S)-5,6,7,8-tetrahydrofolate + formate + H(+) [RHEA:19833]
